A KEGG organism pathway
Organism: Chlorobaculum tepidum (Prokaryotes > Bacteria > Chlorobiota > Chlorobaculum)
Genes are placed on KEGG's reference pathway by orthology. The organism may not use every step.

Reactions
* L-Glutamate => L-Glutamyl 5-phosphate. ATP + L-Glutamate <=> ADP + L-Glutamyl 5-phosphate (R00239, EC 2.7.2.11). Catalysed by glutamate 5-kinase: proB (CT1457).
* L-Glutamyl 5-phosphate => L-Glutamate 5-semialdehyde. L-Glutamate 5-semialdehyde + Orthophosphate + NADP+ <=> L-Glutamyl 5-phosphate + NADPH + H+ (R03313, EC 1.2.1.41). Catalysed by glutamate-5-semialdehyde dehydrogenase: proA (CT1473).

The pathway described above: Carbapenem biosynthesis - Chlorobaculum tepidum
KEGG pathway cte00332
Class: Metabolism > Biosynthesis of other secondary metabolites
